Organism: Phyllobacterium zundukense. Proteins placed by automatic annotation (unreviewed entries).

Sub-pathway: malonyl-CoA from acetyl-CoA
Step 1 of 1: biotin carboxylase (EC 6.3.4.14). Genes: B5P45_02235 (A0A2N9W4H2)
  N(6)-biotinyl-L-lysyl-[protein] + hydrogencarbonate + ATP = N(6)-carboxybiotinyl-L-lysyl-[protein] + ADP + phosphate + H(+) [RHEA:13501]
Step 1 of 1: acetyl-CoA carboxytransferase (EC 2.1.3.15). Genes: accD (B5P45_14680, A0A2N9VWG4), accA (B5P45_09115, A0A2N9W0C3)
  N(6)-carboxybiotinyl-L-lysyl-[protein] + acetyl-CoA = N(6)-biotinyl-L-lysyl-[protein] + malonyl-CoA [RHEA:54728]

Pathway: malonyl-CoA biosynthesis (lipid metabolism) in Phyllobacterium zundukense.
